Nitrate reduction (assimilation) in Jiangella asiatica

Class: Nitrogen metabolism. Proteins placed by automatic annotation (unreviewed entries).

Member: assimilatory sulfite reductase (ferredoxin) (EC 1.8.7.1). Genes: nirB (E1269_25715, A0A4R5CRQ5)
  hydrogen sulfide + 6 oxidized [2Fe-2S]-[ferredoxin] + 3 H2O = sulfite + 6 reduced [2Fe-2S]-[ferredoxin] + 7 H(+) [RHEA:23132]
